L-lysine biosynthesis via DAP pathway in Metarhizium robertsii ARSEF 23

Class: Amino-acid biosynthesis. Proteins placed by automatic annotation (unreviewed entries).

Sub-pathway: (S)-tetrahydrodipicolinate from L-aspartate
Step 2 of 4: aspartate-semialdehyde dehydrogenase (EC 1.2.1.11). Genes: MAA_07395 (E9F546)
  L-aspartate 4-semialdehyde + phosphate + NADP(+) = 4-phospho-L-aspartate + NADPH + H(+) [RHEA:24284]

Sub-pathway: LL-2,6-diaminopimelate from (S)-tetrahydrodipicolinate (succinylase route)
Step 3 of 3: succinyl-diaminopimelate desuccinylase (EC 3.5.1.18). Genes: MAA_03845 (E9EUZ6)
  N-succinyl-(2S,6S)-2,6-diaminopimelate + H2O = (2S,6S)-2,6-diaminopimelate + succinate [RHEA:22608]
